Lipid IV(A) biosynthesis in Zhongshania aliphaticivorans

Class: Glycolipid biosynthesis. Proteins placed by automatic annotation (unreviewed entries).

Sub-pathway: lipid IV(A) from (3R)-3-hydroxytetradecanoyl-[acyl-carrier-protein] and UDP-N-acetyl-alpha-D-glucosamine
Step 1 of 6: acyl-[acyl-carrier-protein]--UDP-N-acetylglucosamine O-acyltransferase (EC 2.3.1.129). Genes: lpxA (IHBHHGIJ_01067, A0A5S9MRS6)
  a (3R)-hydroxyacyl-[ACP] + UDP-N-acetyl-alpha-D-glucosamine = a UDP-3-O-[(3R)-3-hydroxyacyl]-N-acetyl-alpha-D-glucosamine + holo-[ACP] [RHEA:67812]
Step 2 of 6: UDP-3-O-acyl-N-acetylglucosamine deacetylase (EC 3.5.1.108). Genes: lpxC (IHBHHGIJ_00583, A0A5S9N6P4)
  a UDP-3-O-[(3R)-3-hydroxyacyl]-N-acetyl-alpha-D-glucosamine + H2O = a UDP-3-O-[(3R)-3-hydroxyacyl]-alpha-D-glucosamine + acetate [RHEA:67816]
Step 4 of 6: UDP-2,3-diacylglucosamine diphosphatase (EC 3.6.1.54). Genes: lpxH_1 (IHBHHGIJ_01895, A0A5S9P1H4)
  UDP-2-N,3-O-bis[(3R)-3-hydroxytetradecanoyl]-alpha-D-glucosamine + H2O = 2-N,3-O-bis[(3R)-3-hydroxytetradecanoyl]-alpha-D-glucosaminyl 1-phosphate + UMP + 2 H(+) [RHEA:25213]
Step 6 of 6: tetraacyldisaccharide 4'-kinase (EC 2.7.1.130). Genes: lpxK (IHBHHGIJ_01532, A0A5S9NEI8)
  a lipid A disaccharide + ATP = a lipid IVA + ADP + H(+) [RHEA:67840]
